# Glycine, serine and threonine metabolism - Deinococcus superficialis VB343
KEGG pathway dsj00260
Organism: Deinococcus superficialis VB343 (Prokaryotes > Bacteria > Deinococcota > Deinococcales)
Genes are placed on KEGG's reference pathway by orthology. The organism may not use every step.
Only part of this genome's gene assignments is listed here.
Class: Metabolism > Amino acid metabolism

## Glycine cleavage system (module M00621, partly present)
1) Glycine + Lipoylprotein => [Protein]-S8-aminomethyldihydrolipoyllysine + CO2. Reaction R03425.
2) [Protein]-S8-aminomethyldihydrolipoyllysine + Tetrahydrofolate <=> Dihydrolipoylprotein + 5,10-Methylenetetrahydrofolate + Ammonia (R04125, EC 2.1.2.10). Catalysed by glycine cleavage system T protein (aminomethyltransferase): gcvT (ACINK0_13975).
3) Dihydrolipoylprotein => Lipoylprotein. Dihydrolipoylprotein + NAD+ <=> Lipoylprotein + NADH + H+ (R03815, EC 1.8.1.4). Catalysed by dihydrolipoyl dehydrogenase: lpdA (ACINK0_03740), lpdA (ACINK0_04760).
4) From the substrate of step 2: Glycine + Tetrahydrofolate => Ammonia + 5,10-Methylenetetrahydrofolate. Glycine + Tetrahydrofolate + NAD+ <=> 5,10-Methylenetetrahydrofolate + Ammonia + CO2 + NADH + H+ (R01221, EC 1.4.1.27). Catalysed by dihydrolipoyl dehydrogenase: lpdA; glycine cleavage system T protein (aminomethyltransferase): gcvT.

## Further reactions
  L-Serine => Pyruvate. L-Serine <=> Pyruvate + Ammonia (R00220, EC 4.3.1.19). Catalysed by threonine dehydratase: ilvA (ACINK0_00780).
  L-Threonine => 2-Oxobutanoate. L-Threonine <=> 2-Oxobutanoate + Ammonia (R00996, EC 4.3.1.19). Catalysed by threonine dehydratase: ilvA.
